Organism: Lotus japonicus
Source: MapMan bin assignment (MapMan store resource 543)

Genes assigned to this bin (2):
- lotjagi1g1v0048600
- lotjagi1g1v0665800

MapMan bin: Cell division > mitochondrion/peroxisome binary fission > DRP3-recruiting factor (FIS1)
Identifier: 13.6.2
Parent bin: Cell division > mitochondrion/peroxisome binary fission
